EMBL GEMs Leptospira interrogans serovar Lai str 56601: genome-scale metabolic model of Leptospira interrogans serovar Lai str 56601
Built automatically with CarveMe from the RefSeq genome (Machado et al. 2018, PMID 30192979).

The model has 1310 reactions, 1023 metabolites and 574 genes. Metabolites by compartment: cytosol 755, periplasm 157, extracellular space 111.
The model file names no subsystems; reactions are grouped by the subsystem or pathway that their identifiers have in BiGG, VMH, KEGG or MetaCyc, so a group may be only a fragment of its pathway.

Subsystems (reactions, genes):
- Glycerophospholipid metabolism: 127, 18
- Cofactor and Prosthetic Group Biosynthesis: 114, 92
- Exchange and demand reactions: 114, 0
- Cell Envelope Biosynthesis: 92, 37
- Transport, Inner Membrane: 78, 17
- Nucleotide Salvage Pathway: 62, 48
- Lipopolysaccharide Biosynthesis / Recycling: 61, 29
- Membrane Lipid Metabolism: 51, 19
- Alternate Carbon Metabolism: 50, 38
- Transport, Outer Membrane Porin: 48, 5
- Transport: 41, 19
- Transport, extracellular: 27, 15
- Purine and Pyrimidine Biosynthesis: 25, 24
- Arginine and proline metabolism: 24, 22
- Inorganic Ion Transport and Metabolism: 22, 16
- Tyrosine, Tryptophan, and Phenylalanine Metabolism: 19, 22
- Valine, leucine, and isoleucine metabolism: 16, 12
- Glycolysis / Gluconeogenesis: 16, 18
- Murein Recycling: 15, 11
- Reactions with no subsystem: 14, 11
- Oxidative Phosphorylation: 13, 9
- Methionine Metabolism: 12, 12
- Threonine and Lysine Metabolism: 12, 11
- Lysine metabolism: 11, 2
- Transport, Outer Membrane: 11, 3
- Cysteine Metabolism: 11, 16
- Murein Biosynthesis: 10, 9
- Vitamins and Cofactor Biosynthesis: 10, 7
- Amino acids and related molecules: 9, 7
- Citric Acid Cycle: 9, 13
- Histidine metabolism: 9, 10
- Glycine and Serine Metabolism: 8, 9
- Pyruvate metabolism: 7, 6
- Folate Metabolism: 7, 6
- Carbohydrates and related molecules: 6, 3
- Pentose phosphate pathway: 6, 6
- Lipids: 5, 2
- Alanine and Aspartate Metabolism: 5, 9
- Energy Metabolism: 5, 6
- Anaplerotic Reactions: 5, 4
- Polyprenyl Metabolism: 4, 1
- Tyrosine metabolism: 3, 1
- Lysine biosynthesis: 3, 2
- TCA cycle: 3, 4
- Redox Metabolism: 3, 2
- Methylglyoxal Metabolism: 3, 3
- Membrane bioenergetics: 3, 1
- 4 hydroxyphenylacetate catabolism: 3, 3
- Valine, leucine and isoleucine degradation: 3, 4
- Fructose and mannose metabolism: 3, 3
- Phosphate and sulfur: 3, 1
- Central Metabolism: 3, 6
- Nitrogen metabolism: 3, 2
- Nucleotides and nucleic acids: 3, 4
- PHAs Metabolism: 2, 0
- Fatty Acid Degradation: 2, 2
- Propanoate metabolism: 2, 3
- Nucleotide Metabolism: 2, 2
- Nucleotides: 2, 3
- Thiamine metabolism: 2, 1
- Coenzymes and prosthetic groups: 2, 2
- Glycerolipid metabolism: 2, 2
- Other Amino Acid Metabolism: 2, 3
- Alternate Carbon and Nitrogen source, Amines and Polyamines Metabolism: 2, 1
- Pyrimidine metabolism: 2, 2
- Riboflavin metabolism: 2, 2
- Fatty Acid Metabolism: 2, 0
- Fatty acid synthesis: 2, 0
- Glyoxylate and dicarboxylate metabolism: 2, 2
- Terpenoid backbone biosynthesis: 2, 2
- Amino Acid Metabolism: 2, 3
- Biomass and maintenance functions: 2, 3
- Gluconeogenesis: 2, 1
- Respiration: 2, 2
- Pentose and glucuronate interconversions: 2, 1
- Aromatic Compound degradation: 2, 1
- Glycine, serine, alanine, and threonine metabolism: 2, 1
- Aromatic Compounds Degradation, B Ketoadipate pathway: 1, 0
- Benzoate degradation: 1, 2
- Aminosugars metabolism: 1, 0
- Transport of unknown mechanism: 1, 0
- Purine metabolism (De novo): 1, 2
- Sulfur metabolism: 1, 1
- Purine metabolism: 1, 0
- UTP/CTP de novo Synthesis: 1, 1
- Fatty acid activation: 1, 1
- Galactose metabolism: 1, 0
- Glycine, serine and threonine metabolism: 1, 0
- One carbon pool by folate: 1, 2
- Putative Transporters: 1, 0
- Glutamate metabolism: 1, 1
- Glyoxylate Metabolism: 1, 1
- Calvin cycle/Pentose phosphate pathway: 1, 0
- Glutathione metabolism: 1, 2
- Butanoate metabolism: 1, 1
- Citrate cycle (TCA cycle): 1, 1
- Starch and sucrose metabolism: 1, 1
- Inositol phosphate metabolism: 1, 0
- 1 2 Propanediol Catabolism: 1, 0
- NAD Metabolism: 1, 1
- Nitrite metabolism: 1, 1
- Folate biosynthesis: 1, 1
- Vitamin B6 metabolism: 1, 1
- Pyridoxine Metabolism: 1, 1
- Secondary transporters: 1, 0
- Glycogen and sucrose metabolism: 1, 1
- Oxidoreduction of electron transfer metabolites: 1, 0
- Sulfur Cysteine and methionine metabolism: 1, 1
- Cofactor and Prosthetic Group Metabolism: 1, 3
- Tryptophan metabolism: 1, 3
- Aminosugar metabolism: 1, 2

Biomass reaction Biomass reaction: 0.000215957 10-Formyltetrahydrofolate + 0.497466 L-Alanine + 0.000215957 S-Adenosyl-L-methionine + 0.286451 L-Arginine + 0.233442 L-Asparagine + 0.233442 L-Aspartate + 52.4155 ATP + 0.00504062 Calcium + 0.00504062 Chloride + 0.000557809 Coenzyme A + 9.68419e-05 Co2+ + 0.129292 CTP + 0.000686609 Cu2+ + 0.0886878 L-Cysteine + 0.0253397 DATP + 0.0261638 DCTP + 0.0261638 DGTP + 0.0253397 DTTP + 0.000215957 Flavin adenine dinucleotide oxidized + 0.00650293 Fe2+ + 0.00756142 Fe3+ + 0.254849 L-Glutamine + 0.254849 L-Glutamate + 0.59329 Glycine + 0.208303 GTP + 47.0666 H2O + 0.0917461 L-Histidine + 0.281354 L-Isoleucine + 0.189029 Potassium + 0.436303 L-Leucine + 0.332324 L-Lysine + 0.148832 L-Methionine + 0.00840103 Magnesium + 0.000215957 5,10-Methylenetetrahydrofolate + 0.000669178 Mn2+ + 9.68419e-05 Menaquinol 8 + 0.00177318 Nicotinamide adenine dinucleotide + 0.000432883 Nicotinamide adenine dinucleotide phosphate + 0.179414 L-Phenylalanine + 0.214074 L-Proline + 0.000215957 Pyridoxal 5'-phosphate + 0.000215957 Riboflavin + 0.208977 L-Serine + 0.004201 Sulfate + 0.000215957 5,6,7,8-Tetrahydrofolate + 0.000215957 Thiamine diphosphate + 0.245675 L-Threonine + 0.0550478 L-Tryptophan + 0.133541 L-Tyrosine + 0.0968419 Undecaprenyl-diphospho-N-acetylmuramoyl-(N-acetylglucosamine)-L-ala-D-glu-meso-2,6-diaminopimeloyl-D-ala-D-ala + 0.139553 UTP + 0.409798 L-Valine + 0.000330231 Zinc => 52.2462 ADP + 52.2462 H+ + 52.242 Phosphate + 0.749462 Diphosphate